EMBL GEMs Micromonospora yangpuensis DSM 45577: Central Metabolism
Organism: Micromonospora yangpuensis DSM 45577
4 reactions and 8 genes.
The model file names no subsystems; reactions are grouped by the subsystem or pathway that their identifiers have in BiGG, VMH, KEGG or MetaCyc, so a group may be only a fragment of its pathway.

- Butanoyl-CoA <-> Isobutyryl-CoA in the cytosol. Isobutyryl-CoA mutase (EC 5.4.99.13), encoded by WP_091434659.1 and WP_091443594.1.
- Myo-Inositol + NAD+ -> H+ + NADH + 2-Inosose in the cytosol. Inositol 2-dehydrogenase (EC 1.1.1.18), encoded by WP_091438771.1 or WP_091442036.1 or WP_091447021.1.
- Acetoacetate + Succinyl-CoA -> Acetoacetyl-CoA + Succinate in the cytosol. 3-oxoacid CoA-transferase (Succinyl-CoA: acetoacetate) (EC 2.8.3.5), no gene assigned.
- Menaquinone 8 [cytosol] + Succinate [cytosol] + 2 H+ [periplasm] -> Fumarate [cytosol] + 2 H+ [cytosol] + Menaquinol 8 [cytosol]. Fumarate reductase / succinate dehydrogenase (irreversible) (periplasmic, membrane potential dissipating), encoded by WP_091436275.1 and WP_091436277.1 and WP_091436279.1.

Genes: WP_091436275.1, WP_091436277.1, WP_091436279.1, WP_091434659.1, WP_091443594.1, WP_091438771.1, WP_091442036.1, WP_091447021.1